Organism: Arabidopsis thaliana
Source: MapMan bin assignment (PLAZA 5.0)

Ferredoxin carrier activities (6):
FdC1, FD3, FED A, FD4, FD1, FdC2

Ferredoxin-NADP reductase (FNR) activity (5):
- TROL (thylakoid rhodanese-like protein)
- CCL (CCR-like protein)
- FNR2 (ferredoxin-NADP[+]-oxidoreductase 2)
- Tic62 (NAD(P)-binding Rossmann-fold superfamily protein)
- FNR1 (ferredoxin-NADP[+]-oxidoreductase 1)

MapMan bin: Photosynthesis > photophosphorylation > linear electron flow
Identifier: 1.1.5
Parent bin: Photosynthesis > photophosphorylation
Child terms with annotated genes: Photosynthesis > photophosphorylation > linear electron flow > ferredoxin electron carrier activities (6); Photosynthesis > photophosphorylation > linear electron flow > ferredoxin-NADP reductase (FNR) activity (5)
